A KEGG organism pathway
Organism: Luteibacter aegosomatis (Prokaryotes > Bacteria > other Gammaproteobacteria > Luteibacter)
Genes are placed on KEGG's reference pathway by orthology. The organism may not use every step.
Only part of this genome's gene assignments is listed here.

## Reactions
* Succinate + Quinone => Fumarate + Hydroquinone. Quinone + Succinate <=> Hydroquinone + Fumarate (R02164, EC 1.3.5.1). Catalysed by succinate dehydrogenase flavoprotein subunit: sdhA (L2Y94_12390); succinate dehydrogenase cytochrome b subunit: sdhC (L2Y94_12400); succinate dehydrogenase membrane anchor subunit: sdhD (L2Y94_12395), sdhD (L2Y94_13540).
* Ubiquinone + NADH + H+ => Ubiquinol + NAD+. Ubiquinone + NADH + H+ + 4 H+ <=> Ubiquinol + NAD+ + 4 H+ (R11945, EC 7.1.1.2). Catalysed by NADH-quinone oxidoreductase subunit E: nuoE (L2Y94_14060); NADH-quinone oxidoreductase subunit F: nuoF (L2Y94_14055); NADH-quinone oxidoreductase subunit G: nuoG (L2Y94_14050); NADH-quinone oxidoreductase subunit H: nuoH (L2Y94_14045); NADH-quinone oxidoreductase subunit I: nuoI (L2Y94_14040); NADH-quinone oxidoreductase subunit K: nuoK (L2Y94_14030); NADH-quinone oxidoreductase subunit L: nuoL (L2Y94_14025); NADH-quinone oxidoreductase subunit N: nuoN (L2Y94_14015).

## Other genes on the map
* petA (L2Y94_15735): ubiquinol-cytochrome c reductase iron-sulfur subunit [K00411; EC 7.1.1.8]
* L2Y94_15730: cytochrome bc complex cytochrome b subunit [K00412]
* cydX (L2Y94_02525): cytochrome bd-I ubiquinol oxidase subunit X [K00424; EC 7.1.1.7]
* cydB (L2Y94_02530): cytochrome bd ubiquinol oxidase subunit II [K00426; EC 7.1.1.7]
* ppk1 (L2Y94_07005): polyphosphate kinase [K00937; EC 2.7.4.1]
* ppk1 (L2Y94_13790): polyphosphate kinase [K00937; EC 2.7.4.1]
* ppa (L2Y94_02855): inorganic pyrophosphatase [K01507; EC 3.6.1.1]
* atpB (L2Y94_01340): F-type H+-transporting ATPase subunit a [K02108]
* atpE (L2Y94_01345): F-type H+-transporting ATPase subunit c [K02110]
* atpA (L2Y94_01360): F-type H+/Na+-transporting ATPase subunit alpha [K02111; EC 7.1.2.2, 7.2.2.1]
* atpD (L2Y94_01370): F-type H+/Na+-transporting ATPase subunit beta [K02112; EC 7.1.2.2, 7.2.2.1]
* atpG (L2Y94_01365): F-type H+-transporting ATPase subunit gamma [K02115]
* cyoE (L2Y94_02300): heme o synthase [K02257; EC 2.5.1.141]
* ctaD (L2Y94_02265): cytochrome c oxidase subunit I [K02274; EC 7.1.1.9]
* ctaD (L2Y94_10070): cytochrome c oxidase subunit I [K02274; EC 7.1.1.9]
* coxB (L2Y94_02260): cytochrome c oxidase subunit II [K02275; EC 7.1.1.9]
* coxB (L2Y94_10075): cytochrome c oxidase subunit II [K02275; EC 7.1.1.9]
* L2Y94_10065: cytochrome c oxidase subunit 3 family protein [K02276; EC 7.1.1.9]
* L2Y94_10060: cytochrome c oxidase subunit IV [K02277; EC 7.1.1.9]
* cyoA (L2Y94_00745): cytochrome o ubiquinol oxidase subunit II [K02297; EC 7.1.1.3]
* cyoB (L2Y94_00750): cytochrome o ubiquinol oxidase subunit I [K02298; EC 7.1.1.3]
* cyoC (L2Y94_00755): cytochrome o ubiquinol oxidase subunit III [K02299]
* cyoD (L2Y94_00760): cytochrome o ubiquinol oxidase subunit IV [K02300]
* L2Y94_17900: c-type cytochrome [K08738]
* ppk2 (L2Y94_17015): polyphosphate kinase [K22468; EC 2.7.4.34]

The pathway described above: Oxidative phosphorylation - Luteibacter aegosomatis
KEGG pathway laeg00190
Class: Metabolism > Energy metabolism

## Modules complete in this genome
* NADH:quinone oxidoreductase, prokaryotes (M00144)
* Succinate dehydrogenase, prokaryotes (M00149)
* Cytochrome bc1 complex respiratory unit (M00151)
* Cytochrome c oxidase, prokaryotes (M00155)
* Cytochrome o ubiquinol oxidase (M00417)
* F-type ATPase, prokaryotes and chloroplasts (M00157)
